Lipoprotein biosynthesis (diacylglyceryl transfer) in Acinetobacter bouvetii DSM 14964 = CIP 107468

Class: Protein modification. Proteins placed by automatic annotation (unreviewed entries).

Member: phosphatidylglycerol--prolipoprotein diacylglyceryl transferase (EC 2.5.1.145). Genes: lgt (F941_00451, N9CE08)
  L-cysteinyl-[prolipoprotein] + a 1,2-diacyl-sn-glycero-3-phospho-(1'-sn-glycerol) = an S-1,2-diacyl-sn-glyceryl-L-cysteinyl-[prolipoprotein] + sn-glycerol 1-phosphate + H(+) [RHEA:56712]
